Organism: Durio zibethinus
Source: MapMan bin assignment (PLAZA 5.0)

Genes assigned to this bin (8):
Duzib205G0850, Duzib248G1164, Duzib093G0714, Duzib205G0750, Duzib147G0513, Duzib268G1343, Duzib132G1087, Duzib251G0586

MapMan bin: Photosynthesis > carbon dioxide-bicarbonate interconversion > beta-type carbonic anhydrase
Identifier: 1.5.2
Parent bin: Photosynthesis > carbon dioxide-bicarbonate interconversion
